2-deoxy-D-ribose 1-phosphate degradation in Thermococcus peptonophilus

Class: Carbohydrate degradation. Proteins placed by automatic annotation (unreviewed entries).

Sub-pathway: D-glyceraldehyde 3-phosphate and acetaldehyde from 2-deoxy-alpha-D-ribose 1-phosphate
Step 2 of 2: deoxyribose-phosphate aldolase (EC 4.1.2.4). Genes: deoC (A0127_05410, A0A142CV41)
  2-deoxy-D-ribose 5-phosphate = D-glyceraldehyde 3-phosphate + acetaldehyde [RHEA:12821]
